One subsystem of EMBL GEMs Skermanella stibiiresistens SB22, a genome-scale metabolic model of Skermanella stibiiresistens SB22: 125 reactions and 20 genes.
The model file names no subsystems; reactions are grouped by the subsystem or pathway that their identifiers have in BiGG, VMH, KEGG or MetaCyc, so a group may be only a fragment of its pathway.

reaction | equation | compartment | EC | gene rule | PMID
Acyl-(acyl carrier protein):phosphate acyltransferase (C12:0) | Dodecanoyl-ACP (n-C12:0ACP) + H+ + Phosphate → Acyl carrier protein + Dodecanoly-phosphate (n-C12:0) | cytosol | - | WP_084164861.1 or (WP_037452677.1 and WP_084164861.1) | -
Acyl-phosphate:glycerol-3-phosphate acyltransferase (C12:0) | Dodecanoly-phosphate (n-C12:0) + Glycerol 3-phosphate → 1-dodecanoyl-sn-glycerol 3-phosphate + H+ + Phosphate | cytosol | - | WP_037446689.1 | -
1-tetradecanoyl-sn-glycerol 3-phosphate O-acyltransferase (n-C12:0) | 1-dodecanoyl-sn-glycerol 3-phosphate + Dodecanoyl-ACP (n-C12:0ACP) → Acyl carrier protein + 1,2-didodecanoyl-sn-glycerol 3-phosphate | cytosol | 2.3.1.51 | WP_037459652.1 or WP_051512016.1 | -
CDP-diacylglycerol synthetase (n-C12:0) | CTP + H+ + 1,2-didodecanoyl-sn-glycerol 3-phosphate → CDP-1,2-didodecanoylglycerol + Diphosphate | cytosol | 2.7.7.41 | WP_051511522.1 | -
Phosphatidylglycerol synthase (n-C12:0) | CDP-1,2-didodecanoylglycerol + Glycerol 3-phosphate → CMP + H+ + Phosphatidylglycerophosphate (didodecanoyl, n-C12:0) | cytosol | 2.7.8.5 | WP_037449963.1 or WP_037452665.1 | -
Phosphatidylglycerol phosphate phosphatase (n-C14:0) | H2O + Phosphatidylglycerophosphate (didodecanoyl, n-C12:0) → Phosphatidylglycerol (didodecanoyl, n-C12:0) + Phosphate | cytosol | 3.1.3.27 | - | -
Phosphatidate phosphatase (n-C12:0) | H2O + 1,2-didodecanoyl-sn-glycerol 3-phosphate → 1,2-Diacyl-sn-glycerol (didodecanoyl, n-C12:0) + Phosphate | cytosol | - | - | -
Diacylglycerol kinase (n-C12:0) | 1,2-Diacyl-sn-glycerol (didodecanoyl, n-C12:0) + ATP → ADP + H+ + 1,2-didodecanoyl-sn-glycerol 3-phosphate | cytosol | - | WP_037454981.1 | -
Acylphosphatase (C12:0) | Dodecanoly-phosphate (n-C12:0) + H2O → Dodecanoate (n-C12:0) + 2 H+ + Phosphate | cytosol | - | WP_037458793.1 | -
2-acyl-glycerophospho-ethanolamine acyltransferase (n-C12:0) | 2-Acyl-sn-glycero-3-phosphoethanolamine (n-C12:0) + ATP + Dodecanoate (n-C12:0) → AMP + Phosphatidylethanolamine (didodecanoyl, n-C12:0) + Diphosphate | cytosol | - | - | -
Acyl-(acyl carrier protein):phosphate acyltransferase (C14:0) | H+ + Myristoyl-ACP (n-C14:0ACP) + Phosphate → Acyl carrier protein + Tetradecanoyl-phosphate (n-C14:0) | cytosol | - | WP_084164861.1 or (WP_037452677.1 and WP_084164861.1) | -
Acyl-phosphate:glycerol-3-phosphate acyltransferase (C14:0) | Glycerol 3-phosphate + Tetradecanoyl-phosphate (n-C14:0) → 1-tetradecanoyl-sn-glycerol 3-phosphate + H+ + Phosphate | cytosol | - | WP_037446689.1 | -
1-tetradecanoyl-sn-glycerol 3-phosphate O-acyltransferase (n-C14:0) | 1-tetradecanoyl-sn-glycerol 3-phosphate + Myristoyl-ACP (n-C14:0ACP) → Acyl carrier protein + 1,2-ditetradecanoyl-sn-glycerol 3-phosphate | cytosol | 2.3.1.51 | WP_037459652.1 | -
CDP-diacylglycerol synthetase (n-C14:0) | CTP + H+ + 1,2-ditetradecanoyl-sn-glycerol 3-phosphate → CDP-1,2-ditetradecanoylglycerol + Diphosphate | cytosol | 2.7.7.41 | WP_051511522.1 | -
Phosphatidylglycerol synthase (n-C14:0) | CDP-1,2-ditetradecanoylglycerol + Glycerol 3-phosphate → CMP + H+ + Phosphatidylglycerophosphate (ditetradecanoyl, n-C14:0) | cytosol | - | WP_037449963.1 or WP_037452665.1 | -
Phosphatidylglycerol phosphate phosphatase (n-C14:0) | H2O + Phosphatidylglycerophosphate (ditetradecanoyl, n-C14:0) → Phosphatidylglycerol (ditetradecanoyl, n-C14:0) + Phosphate | cytosol | - | - | -
Acylphosphatase (C14:0) | H2O + Tetradecanoyl-phosphate (n-C14:0) → 2 H+ + Phosphate + Tetradecanoate (n-C14:0) | cytosol | - | WP_037458793.1 | -
2-acyl-glycerophospho-ethanolamine acyltransferase (n-C14:0) | 2-Acyl-sn-glycero-3-phosphoethanolamine (n-C14:0) + ATP + Tetradecanoate (n-C14:0) → AMP + Phosphatidylethanolamine (ditetradecanoyl, n-C14:0) + Diphosphate | cytosol | - | - | -
Acyl-(acyl carrier protein):phosphate acyltransferase (C14:1) | H+ + Phosphate + Cis-tetradec-7-enoyl-[acyl-carrier protein] (n-C14:1) → Acyl carrier protein + Tetradecanoyl-phosphate (n-C14:1) | cytosol | - | WP_084164861.1 or (WP_037452677.1 and WP_084164861.1) | -
Acyl-phosphate:glycerol-3-phosphate acyltransferase (C14:1) | Glycerol 3-phosphate + Tetradecanoyl-phosphate (n-C14:1) → 1-tetradec-7-enoyl-sn-glycerol 3-phosphate + H+ + Phosphate | cytosol | - | WP_037446689.1 | -
1-tetradec-7-enoyl-sn-glycerol 3-phosphate O-acyltransferase (n-C14:1) | 1-tetradec-7-enoyl-sn-glycerol 3-phosphate + Cis-tetradec-7-enoyl-[acyl-carrier protein] (n-C14:1) → Acyl carrier protein + 1,2-ditetradec-7-enoyl-sn-glycerol 3-phosphate | cytosol | 2.3.1.51 | WP_037459652.1 | -
CDP-diacylglycerol synthetase (n-C14:1) | CTP + H+ + 1,2-ditetradec-7-enoyl-sn-glycerol 3-phosphate → CDP-1,2-ditetradec-7-enoylglycerol + Diphosphate | cytosol | 2.7.7.41 | WP_051511522.1 | -
Phosphatidylglycerol synthase (n-C14:1) | CDP-1,2-ditetradec-7-enoylglycerol + Glycerol 3-phosphate → CMP + H+ + Phosphatidylglycerophosphate (ditetradec-7-enoyl, n-C14:1) | cytosol | - | WP_037449963.1 or WP_037452665.1 | -
Phosphatidylglycerol phosphate phosphatase (n-C14:1) | H2O + Phosphatidylglycerophosphate (ditetradec-7-enoyl, n-C14:1) → Phosphatidylglycerol (ditetradec-7-enoyl, n-C14:1) + Phosphate | cytosol | - | - | -
Acylphosphatase (C14:1) | H2O + Tetradecanoyl-phosphate (n-C14:1) → 2 H+ + Phosphate + Tetradecenoate (n-C14:1) | cytosol | - | WP_037458793.1 | -
2-acyl-glycerophospho-ethanolamine acyltransferase (n-C14:1) | 2-Acyl-sn-glycero-3-phosphoethanolamine (n-C14:1) + ATP + Tetradecenoate (n-C14:1) → AMP + Phosphatidylethanolamine (ditetradec-7-enoyl, n-C14:1) + Diphosphate | cytosol | - | - | -
Acyl-(acyl carrier protein):phosphate acyltransferase (C16:0) | H+ + Palmitoyl-ACP (n-C16:0ACP) + Phosphate → Acyl carrier protein + Hexadecanoyl-phosphate (n-C16:0) | cytosol | - | WP_084164861.1 or (WP_037452677.1 and WP_084164861.1) | -
Acyl-phosphate:glycerol-3-phosphate acyltransferase (C16:0) | Glycerol 3-phosphate + Hexadecanoyl-phosphate (n-C16:0) → 1-hexadecanoyl-sn-glycerol 3-phosphate + H+ + Phosphate | cytosol | - | WP_037446689.1 | -
1-hexadecanoyl-sn-glycerol 3-phosphate O-acyltransferase (n-C16:0) | 1-hexadecanoyl-sn-glycerol 3-phosphate + Palmitoyl-ACP (n-C16:0ACP) → Acyl carrier protein + 1,2-dihexadecanoyl-sn-glycerol 3-phosphate | cytosol | 2.3.1.51 | WP_037459652.1 or WP_051512016.1 | -
CDP-diacylglycerol synthetase (n-C16:0) | CTP + H+ + 1,2-dihexadecanoyl-sn-glycerol 3-phosphate → CDP-1,2-dihexadecanoylglycerol + Diphosphate | cytosol | 2.7.7.41 | WP_051511522.1 | -
Phosphatidylglycerol synthase (n-C16:0) | CDP-1,2-dihexadecanoylglycerol + Glycerol 3-phosphate → CMP + H+ + Phosphatidylglycerophosphate (dihexadecanoyl, n-C16:0) | cytosol | 2.7.8.5 | WP_037449963.1 or WP_037452665.1 | -
Phosphatidylglycerol phosphate phosphatase (n-C16:0) | H2O + Phosphatidylglycerophosphate (dihexadecanoyl, n-C16:0) → Phosphatidylglycerol (dihexadecanoyl, n-C16:0) + Phosphate | cytosol | 3.1.3.27 | - | -
Phosphatidylserine syntase (n-C16:0) | CDP-1,2-dihexadecanoylglycerol + L-Serine → CMP + H+ + Phosphatidylserine (dihexadecanoyl, n-C16:0) | cytosol | 2.7.8.8 | WP_037459374.1 | -
Phosphatidylserine decarboxylase (n-C16:0) | H+ + Phosphatidylserine (dihexadecanoyl, n-C16:0) → CO2 + Phosphatidylethanolamine (dihexadecanoyl, n-C16:0) | cytosol | 4.1.1.65 | WP_037459375.1 | -
Acylphosphatase (C16:0) | H2O + Hexadecanoyl-phosphate (n-C16:0) → 2 H+ + Hexadecanoate (n-C16:0) + Phosphate | cytosol | - | WP_037458793.1 | -
Acyl-(acyl carrier protein):phosphate acyltransferase (C16:1) | H+ + Cis-hexadec-9-enoyl-[acyl-carrier protein] (n-C16:1) + Phosphate → Acyl carrier protein + Hexadecanoyl-phosphate (n-C16:1) | cytosol | - | WP_084164861.1 or (WP_037452677.1 and WP_084164861.1) | -
Acyl-phosphate:glycerol-3-phosphate acyltransferase (C16:1) | Glycerol 3-phosphate + Hexadecanoyl-phosphate (n-C16:1) → 1-hexadec-9-enoyl-sn-glycerol 3-phosphate + H+ + Phosphate | cytosol | - | WP_037446689.1 | -
1-hexadec-7-enoyl-sn-glycerol 3-phosphate O-acyltransferase (n-C16:1) | 1-hexadec-9-enoyl-sn-glycerol 3-phosphate + Cis-hexadec-9-enoyl-[acyl-carrier protein] (n-C16:1) → Acyl carrier protein + 1,2-dihexadec-9-enoyl-sn-glycerol 3-phosphate | cytosol | 2.3.1.51 | WP_037459652.1 or WP_051512016.1 | -
CDP-diacylglycerol synthetase (n-C16:1) | CTP + H+ + 1,2-dihexadec-9-enoyl-sn-glycerol 3-phosphate → CDP-1,2-dihexadec-9-enoylglycerol + Diphosphate | cytosol | 2.7.7.41 | WP_051511522.1 | -
Phosphatidylglycerol synthase (n-C16:1) | CDP-1,2-dihexadec-9-enoylglycerol + Glycerol 3-phosphate → CMP + H+ + Phosphatidylglycerophosphate (dihexadec-9-enoyl, n-C16:1) | cytosol | 2.7.8.5 | WP_037449963.1 or WP_037452665.1 | -
Phosphatidylglycerol phosphate phosphatase (n-C16:1) | H2O + Phosphatidylglycerophosphate (dihexadec-9-enoyl, n-C16:1) → Phosphatidylglycerol (dihexadec-9-enoyl, n-C16:1) + Phosphate | cytosol | 3.1.3.27 | - | -
Acylphosphatase (C16:1) | H2O + Hexadecanoyl-phosphate (n-C16:1) → 2 H+ + Hexadecenoate (n-C16:1) + Phosphate | cytosol | - | WP_037458793.1 | -
2-acyl-glycerophospho-ethanolamine acyltransferase (n-C16:1) | 2-Acyl-sn-glycero-3-phosphoethanolamine (n-C16:1) + ATP + Hexadecenoate (n-C16:1) → AMP + Phosphatidylethanolamine (dihexadec-9enoyl, n-C16:1) + Diphosphate | cytosol | - | - | -
Acyl-(acyl carrier protein):phosphate acyltransferase (C18:0) | H+ + Octadecanoyl-ACP (n-C18:0ACP) + Phosphate → Acyl carrier protein + Octadecanoyl-phosphate (n-C18:0) | cytosol | - | WP_084164861.1 or (WP_037452677.1 and WP_084164861.1) | -
Acyl-phosphate:glycerol-3-phosphate acyltransferase (C18:0) | Glycerol 3-phosphate + Octadecanoyl-phosphate (n-C18:0) → 1-octadecanoyl-sn-glycerol 3-phosphate + H+ + Phosphate | cytosol | - | WP_037446689.1 | -
1-octadecanoyl-sn-glycerol 3-phosphate O-acyltransferase (n-C18:0) | 1-octadecanoyl-sn-glycerol 3-phosphate + Octadecanoyl-ACP (n-C18:0ACP) → Acyl carrier protein + 1,2-dioctadecanoyl-sn-glycerol 3-phosphate | cytosol | 2.3.1.51 | WP_037459652.1 or WP_051512016.1 | -
CDP-diacylglycerol synthetase (n-C18:0) | CTP + H+ + 1,2-dioctadecanoyl-sn-glycerol 3-phosphate → CDP-1,2-dioctadecanoylglycerol + Diphosphate | cytosol | 2.7.7.41 | WP_051511522.1 | -
Phosphatidylglycerol synthase (n-C18:0) | CDP-1,2-dioctadecanoylglycerol + Glycerol 3-phosphate → CMP + H+ + Phosphatidylglycerophosphate (dioctadecanoyl, n-C18:0) | cytosol | 2.7.8.5 | WP_037449963.1 or WP_037452665.1 | -
Phosphatidylglycerol phosphate phosphatase (n-C18:0) | H2O + Phosphatidylglycerophosphate (dioctadecanoyl, n-C18:0) → Phosphatidylglycerol (dioctadecanoyl, n-C18:0) + Phosphate | cytosol | 3.1.3.27 | - | -
Phosphatidylserine syntase (n-C18:0) | CDP-1,2-dioctadecanoylglycerol + L-Serine → CMP + H+ + Phosphatidylserine (dioctadecanoyl, n-C18:0) | cytosol | 2.7.8.8 | WP_037459374.1 | -
Phosphatidylserine decarboxylase (n-C18:0) | H+ + Phosphatidylserine (dioctadecanoyl, n-C18:0) → CO2 + Phosphatidylethanolamine (dioctadecanoyl, n-C18:0) | cytosol | 4.1.1.65 | WP_037459375.1 | -
Phosphatidate phosphatase (n-C18:0) | H2O + 1,2-dioctadecanoyl-sn-glycerol 3-phosphate → 1,2-Diacyl-sn-glycerol (dioctadecanoyl, n-C18:0) + Phosphate | cytosol | - | - | -
Diacylglycerol kinase (n-C18:0) | 1,2-Diacyl-sn-glycerol (dioctadecanoyl, n-C18:0) + ATP → ADP + H+ + 1,2-dioctadecanoyl-sn-glycerol 3-phosphate | cytosol | - | WP_037454981.1 | -
Acylphosphatase (C18:0) | H2O + Octadecanoyl-phosphate (n-C18:0) → 2 H+ + Octadecanoate (n-C18:0) + Phosphate | cytosol | - | WP_037458793.1 | -
Acyl-(acyl carrier protein):phosphate acyltransferase (C18:1) | H+ + Cis-octadec-11-enoyl-[acyl-carrier protein] (n-C18:1) + Phosphate → Acyl carrier protein + Octadecanoyl-phosphate (n-C18:1) | cytosol | - | WP_084164861.1 or (WP_037452677.1 and WP_084164861.1) | -
Acyl-phosphate:glycerol-3-phosphate acyltransferase (C18:1) | Glycerol 3-phosphate + Octadecanoyl-phosphate (n-C18:1) → 1-octadec-11-enoyl-sn-glycerol 3-phosphate + H+ + Phosphate | cytosol | - | WP_037446689.1 | -
1-octadec-7-enoyl-sn-glycerol 3-phosphate O-acyltransferase (n-C18:1) | 1-octadec-11-enoyl-sn-glycerol 3-phosphate + Cis-octadec-11-enoyl-[acyl-carrier protein] (n-C18:1) → Acyl carrier protein + 1,2-dioctadec-11-enoyl-sn-glycerol 3-phosphate | cytosol | 2.3.1.51 | WP_037459652.1 or WP_051512016.1 | -
CDP-diacylglycerol synthetase (n-C18:1) | CTP + H+ + 1,2-dioctadec-11-enoyl-sn-glycerol 3-phosphate → CDP-1,2-dioctadec-11-enoylglycerol + Diphosphate | cytosol | 2.7.7.41 | WP_051511522.1 | -
Phosphatidylglycerol synthase (n-C18:1) | CDP-1,2-dioctadec-11-enoylglycerol + Glycerol 3-phosphate → CMP + H+ + Phosphatidylglycerophosphate (dioctadec-11-enoyl, n-C18:1) | cytosol | 2.7.8.5 | WP_037449963.1 or WP_037452665.1 | -
Phosphatidylglycerol phosphate phosphatase (n-C18:1) | H2O + Phosphatidylglycerophosphate (dioctadec-11-enoyl, n-C18:1) → Phosphatidylglycerol (dioctadec-11-enoyl, n-C18:1) + Phosphate | cytosol | 3.1.3.27 | - | -
Acylphosphatase (C18:1) | H2O + Octadecanoyl-phosphate (n-C18:1) → 2 H+ + Octadecenoate (n-C18:1) + Phosphate | cytosol | - | WP_037458793.1 | -
2-acyl-glycerophospho-ethanolamine acyltransferase (n-C18:1) | 2-Acyl-sn-glycero-3-phosphoethanolamine (n-C18:1) + ATP + Octadecenoate (n-C18:1) → AMP + Phosphatidylethanolamine (dioctadec-11-enoyl, n-C18:1) + Diphosphate | cytosol | - | - | -
Diacylglycerol kinase (n-C14:0) | 1,2-Diacyl-sn-glycerol (ditetradecanoyl, n-C14:0) + ATP → ADP + H+ + 1,2-ditetradecanoyl-sn-glycerol 3-phosphate | cytosol | - | WP_037454981.1 | -
Diacylglycerol kinase (n-C14:1) | 1,2-Diacyl-sn-glycerol (ditetradec-7-enoyl, n-C14:1) + ATP → ADP + H+ + 1,2-ditetradec-7-enoyl-sn-glycerol 3-phosphate | cytosol | - | WP_037454981.1 | -
Diacylglycerol kinase (n-C16:0) | 1,2-Diacyl-sn-glycerol (dihexadecanoyl, n-C16:0) + ATP → ADP + H+ + 1,2-dihexadecanoyl-sn-glycerol 3-phosphate | cytosol | 2.7.1.107 | WP_037454981.1 | -
Diacylglycerol kinase (n-C16:1) | 1,2-Diacyl-sn-glycerol (dihexadec-9-enoyl, n-C16:1) + ATP → ADP + H+ + 1,2-dihexadec-9-enoyl-sn-glycerol 3-phosphate | cytosol | - | WP_037454981.1 | -
Diacylglycerol kinase (n-C18:1) | 1,2-Diacyl-sn-glycerol (dioctadec-11-enoyl, n-C18:1) + ATP → ADP + H+ + 1,2-dioctadec-11-enoyl-sn-glycerol 3-phosphate | cytosol | - | WP_037454981.1 | -
Glycerophosphodiester phosphodiesterase (Glycerophosphocholine) | Sn-Glycero-3-phosphocholine + H2O → Choline + Glycerol 3-phosphate + H+ | cytosol | 3.1.4.46 | WP_037445823.1 | -
Glycerol-3-phosphate dehydrogenase (NAD) | Glycerol 3-phosphate + NAD+ ⇌ Dihydroxyacetone phosphate + H+ + NADH | cytosol | 1.1.1.94 | WP_037450405.1 or WP_037451389.1 | -
Glycerophosphodiester phosphodiesterase (Glycerophosphoserine) | Glycerophosphoserine + H2O → Glycerol 3-phosphate + H+ + L-Serine | cytosol | 3.1.4.46 | WP_037445823.1 | -
Glycerophosphodiester phosphodiesterase (Glycerophosphoglycerol) | Glycerophosphoglycerol + H2O → Glycerol + Glycerol 3-phosphate + H+ | cytosol | 3.1.4.46 | WP_037445823.1 | -
Glycerophosphodiester phosphodiesterase (Glycerophosphoinositol) | Sn-Glycero-3-phospho-1-inositol + H2O → Glycerol 3-phosphate + H+ + Myo-Inositol | cytosol | 3.1.4.44 | WP_037445823.1 | -
Lysophospholipase L2 (2-acylglycerophosphoethanolamine, n-C16:0) | 2-Acyl-sn-glycero-3-phosphoethanolamine (n-C16:0) + H2O → Sn-Glycero-3-phosphoethanolamine + H+ + Hexadecanoate (n-C16:0) | cytosol | 3.1.1.5 | WP_037451246.1 or WP_051511760.1 | -
Glycerophosphodiester phosphodiesterase (Glycerophosphoethanolamine) | Sn-Glycero-3-phosphoethanolamine + H2O → Ethanolamine + Glycerol 3-phosphate + H+ | cytosol | 3.1.4.46 | WP_037445823.1 | -
Lysophospholipase L2 (2-acylglycerophosphoethanolamine, n-C18:0) | 2-Acyl-sn-glycero-3-phosphoethanolamine (n-C18:0) + H2O → Sn-Glycero-3-phosphoethanolamine + H+ + Octadecanoate (n-C18:0) | cytosol | 3.1.1.5 | WP_037451246.1 or WP_051511760.1 | -
Phosphatidylglycerol phosphate phosphatase (periplasm, n-C14:0) | H2O + Phosphatidylglycerophosphate (didodecanoyl, n-C12:0) → Phosphatidylglycerol (didodecanoyl, n-C12:0) + Phosphate | periplasm | 3.1.3.27 | - | -
Cardiolipin synthase (periplasmic, n-C12:0) | 2 Phosphatidylglycerol (didodecanoyl, n-C12:0) ⇌ Cardiolipin (tetradodecanoyl, n-C12:0) + Glycerol | periplasm | - | WP_051511738.1 or WP_084164859.1 | -
Cardiolipin hydrolase (periplasm, n-C12:0) | Cardiolipin (tetradodecanoyl, n-C12:0) + H2O → H+ + 1,2-didodecanoyl-sn-glycerol 3-phosphate + Phosphatidylglycerol (didodecanoyl, n-C12:0) | periplasm | - | - | -
Phospholipase A2 (phosphatidate, n-C12:0) (periplasm) | H2O + 1,2-didodecanoyl-sn-glycerol 3-phosphate → 1-dodecanoyl-sn-glycerol 3-phosphate + Dodecanoate (n-C12:0) + H+ | periplasm | 3.1.1.4 | - | -
Lysophospholipase L1 (2-acylglycerophosphotidate, n-C12:0) (periplasm) | 1-dodecanoyl-sn-glycerol 3-phosphate + H2O → Dodecanoate (n-C12:0) + Glycerol 3-phosphate + H+ | periplasm | 3.1.1.5 | WP_063833920.1 | -
Phospholipase A2 (phosphatidylglycerol, n-C12:0) (periplasm) | H2O + Phosphatidylglycerol (didodecanoyl, n-C12:0) → 1-Acyl-sn-glycero-3-phosphoglycerol (n-C12:0) + Dodecanoate (n-C12:0) + H+ | periplasm | - | - | -
Lysophospholipase L1 (2-acylglycerophosphoglycerol, n-C12:0) (periplasm) | 1-Acyl-sn-glycero-3-phosphoglycerol (n-C12:0) + H2O → Dodecanoate (n-C12:0) + Glycerophosphoglycerol + H+ | periplasm | - | WP_063833920.1 | -
Cardiolipin synthase (periplasmic, n-C14:0) | 2 Phosphatidylglycerol (ditetradecanoyl, n-C14:0) ⇌ Cardiolipin (tetratetradecanoyl, n-C14:0) + Glycerol | periplasm | - | WP_051511738.1 or WP_084164859.1 | -
Cardiolipin hydrolase (periplasm, n-C14:0) | Cardiolipin (tetratetradecanoyl, n-C14:0) + H2O → H+ + 1,2-ditetradecanoyl-sn-glycerol 3-phosphate + Phosphatidylglycerol (ditetradecanoyl, n-C14:0) | periplasm | - | - | -
Phosphatidate phosphatase (periplasmic, n-C14:0) | H2O + 1,2-ditetradecanoyl-sn-glycerol 3-phosphate → 1,2-Diacyl-sn-glycerol (ditetradecanoyl, n-C14:0) + Phosphate | periplasm | - | - | -
Phospholipase A2 (phosphatidate, n-C14:0) (periplasm) | H2O + 1,2-ditetradecanoyl-sn-glycerol 3-phosphate → 1-tetradecanoyl-sn-glycerol 3-phosphate + H+ + Tetradecanoate (n-C14:0) | periplasm | 3.1.1.4 | - | -
Lysophospholipase L1 (2-acylglycerophosphotidate, n-C14:0) (periplasm) | 1-tetradecanoyl-sn-glycerol 3-phosphate + H2O → Glycerol 3-phosphate + H+ + Tetradecanoate (n-C14:0) | periplasm | 3.1.1.5 | WP_063833920.1 | -
Cardiolipin synthase (periplasmic, n-C14:1) | 2 Phosphatidylglycerol (ditetradec-7-enoyl, n-C14:1) ⇌ Cardiolipin (tetratetradec-7-enoyl, n-C14:1) + Glycerol | periplasm | - | WP_051511738.1 or WP_084164859.1 | -
Cardiolipin hydrolase (periplasm, n-C14:1) | Cardiolipin (tetratetradec-7-enoyl, n-C14:1) + H2O → H+ + 1,2-ditetradec-7-enoyl-sn-glycerol 3-phosphate + Phosphatidylglycerol (ditetradec-7-enoyl, n-C14:1) | periplasm | - | - | -
Phosphatidate phosphatase (periplasmic, n-C14:1) | H2O + 1,2-ditetradec-7-enoyl-sn-glycerol 3-phosphate → 1,2-Diacyl-sn-glycerol (ditetradec-7-enoyl, n-C14:1) + Phosphate | periplasm | - | - | -
Phospholipase A2 (phosphatidate, n-C14:1) (periplasm) | H2O + 1,2-ditetradec-7-enoyl-sn-glycerol 3-phosphate → 1-tetradec-7-enoyl-sn-glycerol 3-phosphate + H+ + Tetradecenoate (n-C14:1) | periplasm | 3.1.1.4 | - | -
Lysophospholipase L1 (2-acylglycerophosphotidate, n-C14:1) (periplasm) | 1-tetradec-7-enoyl-sn-glycerol 3-phosphate + H2O → Glycerol 3-phosphate + H+ + Tetradecenoate (n-C14:1) | periplasm | 3.1.1.5 | WP_063833920.1 | -
Cardiolipin synthase (periplasmic, n-C16:0) | 2 Phosphatidylglycerol (dihexadecanoyl, n-C16:0) ⇌ Cardiolipin (tetrahexadecanoyl, n-C16:0) + Glycerol | periplasm | - | WP_051511738.1 or WP_084164859.1 | -
Cardiolipin hydrolase (periplasm, n-C16:0) | Cardiolipin (tetrahexadecanoyl, n-C16:0) + H2O → H+ + 1,2-dihexadecanoyl-sn-glycerol 3-phosphate + Phosphatidylglycerol (dihexadecanoyl, n-C16:0) | periplasm | - | - | -
Phosphatidate phosphatase (periplasmic, n-C16:0) | H2O + 1,2-dihexadecanoyl-sn-glycerol 3-phosphate → 1,2-Diacyl-sn-glycerol (dihexadecanoyl, n-C16:0) + Phosphate | periplasm | 3.1.3.4 | - | -
Phospholipase A2 (phosphatidate, n-C16:0) (periplasm) | H2O + 1,2-dihexadecanoyl-sn-glycerol 3-phosphate → 1-hexadecanoyl-sn-glycerol 3-phosphate + H+ + Hexadecanoate (n-C16:0) | periplasm | 3.1.1.4 | - | -
Lysophospholipase L1 (2-acylglycerophosphotidate, n-C16:0) (periplasm) | 1-hexadecanoyl-sn-glycerol 3-phosphate + H2O → Glycerol 3-phosphate + H+ + Hexadecanoate (n-C16:0) | periplasm | 3.1.1.5 | WP_063833920.1 | -
Cardiolipin synthase (periplasmic, n-C16:1) | 2 Phosphatidylglycerol (dihexadec-9-enoyl, n-C16:1) ⇌ Cardiolipin (tetrahexadec-9-enoyl, n-C16:1) + Glycerol | periplasm | - | WP_051511738.1 or WP_084164859.1 | -
Cardiolipin hydrolase (periplasm, n-C16:1) | Cardiolipin (tetrahexadec-9-enoyl, n-C16:1) + H2O → H+ + 1,2-dihexadec-9-enoyl-sn-glycerol 3-phosphate + Phosphatidylglycerol (dihexadec-9-enoyl, n-C16:1) | periplasm | - | - | -
Phosphatidate phosphatase (periplasmic, n-C16:1) | H2O + 1,2-dihexadec-9-enoyl-sn-glycerol 3-phosphate → 1,2-Diacyl-sn-glycerol (dihexadec-9-enoyl, n-C16:1) + Phosphate | periplasm | - | - | -
Phospholipase A2 (phosphatidate, n-C16:1) (periplasm) | H2O + 1,2-dihexadec-9-enoyl-sn-glycerol 3-phosphate → 1-hexadec-9-enoyl-sn-glycerol 3-phosphate + H+ + Hexadecenoate (n-C16:1) | periplasm | - | - | -
Lysophospholipase L1 (2-acylglycerophosphotidate, n-C16:1) (periplasm) | 1-hexadec-9-enoyl-sn-glycerol 3-phosphate + H2O → Glycerol 3-phosphate + H+ + Hexadecenoate (n-C16:1) | periplasm | - | WP_063833920.1 | -
Cardiolipin synthase (periplasmic, n-C18:0) | 2 Phosphatidylglycerol (dioctadecanoyl, n-C18:0) ⇌ Cardiolipin (tetraoctadecanoyl, n-C18:0) + Glycerol | periplasm | - | WP_051511738.1 or WP_084164859.1 | -
Cardiolipin hydrolase (periplasm, n-C18:0) | Cardiolipin (tetraoctadecanoyl, n-C18:0) + H2O → H+ + 1,2-dioctadecanoyl-sn-glycerol 3-phosphate + Phosphatidylglycerol (dioctadecanoyl, n-C18:0) | periplasm | - | - | -
Phospholipase A2 (phosphatidate, n-C18:0) (periplasm) | H2O + 1,2-dioctadecanoyl-sn-glycerol 3-phosphate → 1-octadecanoyl-sn-glycerol 3-phosphate + H+ + Octadecanoate (n-C18:0) | periplasm | 3.1.1.4 | - | -
Lysophospholipase L1 (2-acylglycerophosphotidate, n-C18:0) (periplasm) | 1-octadecanoyl-sn-glycerol 3-phosphate + H2O → Glycerol 3-phosphate + H+ + Octadecanoate (n-C18:0) | periplasm | 3.1.1.5 | WP_063833920.1 | -
Cardiolipin synthase (periplasmic, n-C18:1) | 2 Phosphatidylglycerol (dioctadec-11-enoyl, n-C18:1) ⇌ Cardiolipin (tetraoctadec-11-enoyl, n-C18:1) + Glycerol | periplasm | - | WP_051511738.1 or WP_084164859.1 | -
Cardiolipin hydrolase (periplasm, n-C18:1) | Cardiolipin (tetraoctadec-11-enoyl, n-C18:1) + H2O → H+ + 1,2-dioctadec-11-enoyl-sn-glycerol 3-phosphate + Phosphatidylglycerol (dioctadec-11-enoyl, n-C18:1) | periplasm | - | - | -
Phosphatidate phosphatase (periplasmic, n-C18:1) | H2O + 1,2-dioctadec-11-enoyl-sn-glycerol 3-phosphate → 1,2-Diacyl-sn-glycerol (dioctadec-11-enoyl, n-C18:1) + Phosphate | periplasm | - | - | -
Phospholipase A2 (phosphatidate, n-C18:1) (periplasm) | H2O + 1,2-dioctadec-11-enoyl-sn-glycerol 3-phosphate → 1-octadec-11-enoyl-sn-glycerol 3-phosphate + H+ + Octadecenoate (n-C18:1) | periplasm | - | - | -
Lysophospholipase L1 (2-acylglycerophosphotidate, n-C18:1) (periplasm) | 1-octadec-11-enoyl-sn-glycerol 3-phosphate + H2O → Glycerol 3-phosphate + H+ + Octadecenoate (n-C18:1) | periplasm | - | WP_063833920.1 | -
Phosphatidylglycerol phosphate phosphatase (periplasm, n-C14:0) | H2O + Phosphatidylglycerophosphate (ditetradecanoyl, n-C14:0) → Phosphatidylglycerol (ditetradecanoyl, n-C14:0) + Phosphate | periplasm | - | - | -
Phosphatidylglycerol phosphate phosphatase (periplasm, n-C14:1) | H2O + Phosphatidylglycerophosphate (ditetradec-7-enoyl, n-C14:1) → Phosphatidylglycerol (ditetradec-7-enoyl, n-C14:1) + Phosphate | periplasm | - | - | -
Phosphatidylglycerol phosphate phosphatase (periplasm, n-C16:0) | H2O + Phosphatidylglycerophosphate (dihexadecanoyl, n-C16:0) → Phosphatidylglycerol (dihexadecanoyl, n-C16:0) + Phosphate | periplasm | 3.1.3.27 | - | -
Phosphatidylglycerol phosphate phosphatase (periplasm, n-C16:1) | H2O + Phosphatidylglycerophosphate (dihexadec-9-enoyl, n-C16:1) → Phosphatidylglycerol (dihexadec-9-enoyl, n-C16:1) + Phosphate | periplasm | 3.1.3.27 | - | -
Phosphatidylglycerol phosphate phosphatase (periplasm, n-C18:0) | H2O + Phosphatidylglycerophosphate (dioctadecanoyl, n-C18:0) → Phosphatidylglycerol (dioctadecanoyl, n-C18:0) + Phosphate | periplasm | 3.1.3.27 | - | -
Phosphatidylglycerol phosphate phosphatase (periplasm, n-C18:1) | H2O + Phosphatidylglycerophosphate (dioctadec-11-enoyl, n-C18:1) → Phosphatidylglycerol (dioctadec-11-enoyl, n-C18:1) + Phosphate | periplasm | 3.1.3.27 | - | -
Phospholipase A1 (phosphatidylethanolamine, n-C12:0) (periplasm) | H2O + Phosphatidylethanolamine (didodecanoyl, n-C12:0) → 2-Acyl-sn-glycero-3-phosphoethanolamine (n-C12:0) + Dodecanoate (n-C12:0) + H+ | periplasm | - | - | -
Phospholipase A1 (phosphatidylethanolamine, n-C14:0) (periplasm) | H2O + Phosphatidylethanolamine (ditetradecanoyl, n-C14:0) → 2-Acyl-sn-glycero-3-phosphoethanolamine (n-C14:0) + H+ + Tetradecanoate (n-C14:0) | periplasm | - | - | -
Phospholipase A1 (phosphatidylethanolamine, n-C14:1) (periplasm) | H2O + Phosphatidylethanolamine (ditetradec-7-enoyl, n-C14:1) → 2-Acyl-sn-glycero-3-phosphoethanolamine (n-C14:1) + H+ + Tetradecenoate (n-C14:1) | periplasm | - | - | -
Phospholipase A1 (phosphatidylethanolamine, n-C16:0) (periplasm) | H2O + Phosphatidylethanolamine (dihexadecanoyl, n-C16:0) → 2-Acyl-sn-glycero-3-phosphoethanolamine (n-C16:0) + H+ + Hexadecanoate (n-C16:0) | periplasm | 3.1.1.32 | - | -
Phospholipase A1 (phosphatidylethanolamine, n-C16:1) (periplasm) | H2O + Phosphatidylethanolamine (dihexadec-9enoyl, n-C16:1) → 2-Acyl-sn-glycero-3-phosphoethanolamine (n-C16:1) + H+ + Hexadecenoate (n-C16:1) | periplasm | - | - | -
Phospholipase A1 (phosphatidylethanolamine, n-C18:1) (periplasm) | H2O + Phosphatidylethanolamine (dioctadec-11-enoyl, n-C18:1) → 2-Acyl-sn-glycero-3-phosphoethanolamine (n-C18:1) + H+ + Octadecenoate (n-C18:1) | periplasm | - | - | -
Phospholipase A2 (phosphatidylethanolamine, n-C18:0) (periplasm) | H2O + Phosphatidylethanolamine (dioctadecanoyl, n-C18:0) → 1-Acyl-sn-glycero-3-phosphoethanolamine (n-C18:0) + H+ + Octadecanoate (n-C18:0) | periplasm | - | - | -
Lysophospholipase L1 (2-acylglycerophosphoethanolamine, n-C18:0) (periplasm) | 1-Acyl-sn-glycero-3-phosphoethanolamine (n-C18:0) + H2O → Sn-Glycero-3-phosphoethanolamine + H+ + Octadecanoate (n-C18:0) | periplasm | - | WP_063833920.1 | -

Genes: WP_084164861.1, WP_037452677.1, WP_037459652.1, WP_051512016.1, WP_037446689.1, WP_037458793.1, WP_051511738.1, WP_084164859.1, WP_037454981.1, WP_051511522.1, WP_037450405.1, WP_037451389.1, WP_037445823.1, WP_063833920.1, WP_037451246.1, WP_051511760.1, WP_037449963.1, WP_037452665.1, WP_037459375.1, WP_037459374.1

Subsystem: Glycerophospholipid metabolism